Pathway: Pyruvate metabolism - Janthinobacterium sp. HH102
KEGG pathway jah00620
Organism: Janthinobacterium sp. HH102 (Prokaryotes > Bacteria > Betaproteobacteria > Janthinobacterium)
The steps and any description are KEGG's general ones. This genome's genes are matched to them by orthology.
Class: Metabolism > Carbohydrate metabolism

## Pyruvate oxidation, pyruvate => acetyl-CoA (module M00307, complete in this genome)
1. Pyruvate + Thiamin diphosphate => 2-(alpha-Hydroxyethyl)thiamine diphosphate. Pyruvate + Thiamin diphosphate <=> 2-(alpha-Hydroxyethyl)thiamine diphosphate + CO2 (R00014, EC 1.2.4.1). Catalysed by pyruvate dehydrogenase E1 component: aceE (JAB4_048050).
2. 2-(alpha-Hydroxyethyl)thiamine diphosphate + Enzyme N6-(lipoyl)lysine <=> [Dihydrolipoyllysine-residue acetyltransferase] S-acetyldihydrolipoyllysine + Thiamin diphosphate (R03270, EC 1.2.4.1). Catalysed by pyruvate dehydrogenase E1 component: aceE.
3. [Dihydrolipoyllysine-residue acetyltransferase] S-acetyldihydrolipoyllysine <=> Acetyl-CoA + Enzyme N6-(dihydrolipoyl)lysine. Acetyl-CoA + Enzyme N6-(dihydrolipoyl)lysine <=> CoA + [Dihydrolipoyllysine-residue acetyltransferase] S-acetyldihydrolipoyllysine (R02569, EC 2.3.1.12). Catalysed by pyruvate dehydrogenase E2 component (dihydrolipoyllysine-residue acetyltransferase): aceF (JAB4_048040).
- Alternative to steps 1-3: Pyruvate => Acetyl-CoA. Pyruvate + CoA + NAD+ <=> Acetyl-CoA + CO2 + NADH + H+ (R00209, EC 1.2.1.104). Catalysed by pyruvate dehydrogenase E1 component: aceE; dihydrolipoyl dehydrogenase: mtr (JAB4_000920), lpd (JAB4_043500), sthA (JAB4_048030), lpdG (JAB4_058420); pyruvate dehydrogenase E2 component (dihydrolipoyllysine-residue acetyltransferase): aceF.
4. Enzyme N6-(dihydrolipoyl)lysine <=> Enzyme N6-(lipoyl)lysine. Enzyme N6-(dihydrolipoyl)lysine + NAD+ <=> Enzyme N6-(lipoyl)lysine + NADH + H+ (R07618, EC 1.8.1.4). Catalysed by dihydrolipoyl dehydrogenase: mtr, lpd, sthA, lpdG.

## Phosphate acetyltransferase-acetate kinase pathway, acetyl-CoA => acetate (module M00579, complete in this genome)
1. Acetyl-CoA <=> Acetyl phosphate. Acetyl-CoA + Orthophosphate <=> CoA + Acetyl phosphate (R00230, EC 2.3.1.8). Catalysed by phosphate acetyltransferase: pta (JAB4_021560), JAB4_052390.
2. Acetyl phosphate <=> Acetate. ATP + Acetate <=> ADP + Acetyl phosphate (R00315, EC 2.7.2.1). Catalysed by acetate kinase: ackA (JAB4_052380).

## CAM (Crassulacean acid metabolism), dark (module M00168, complete in this genome)
1. Phosphoenolpyruvate + CO2 => Oxaloacetate. Orthophosphate + Oxaloacetate <=> H2O + Phosphoenolpyruvate + CO2 (R00345, EC 4.1.1.31). Catalysed by phosphoenolpyruvate carboxylase: ppc_1 (JAB4_021240), ppc_2 (JAB4_034150).
2. Oxaloacetate <=> (S)-Malate. (S)-Malate + NAD+ <=> Oxaloacetate + NADH + H+ (R00342, EC 1.1.1.37). Catalysed by malate dehydrogenase: mdh (JAB4_043650).

## Further reactions
- (S)-Malate <=> Pyruvate + CO2. (S)-Malate + NADP+ <=> Pyruvate + CO2 + NADPH + H+ (R00216, EC 1.1.1.40). Catalysed by malate dehydrogenase (oxaloacetate-decarboxylating)(NADP+): maeB_1 (JAB4_049680), maeB_2 (JAB4_053590).
- Pyruvate <=> Phosphoenolpyruvate. ATP + Pyruvate + H2O <=> AMP + Phosphoenolpyruvate + Orthophosphate (R00199, EC 2.7.9.2). Catalysed by pyruvate, water dikinase: ppsA (JAB4_028090).
- Phosphoenolpyruvate => Pyruvate. ATP + Pyruvate <=> ADP + Phosphoenolpyruvate (R00200, EC 2.7.1.40). Catalysed by pyruvate kinase: pykA_1 (JAB4_034130), pykA_2 (JAB4_053920).
- Acetate <=> Acetyl adenylate. ATP + Acetate <=> Diphosphate + Acetyl adenylate (R00316, EC 6.2.1.1). Catalysed by acetyl-CoA synthetase: acs (JAB4_014190).
- Acetyl adenylate <=> Acetyl-CoA. Acetyl adenylate + CoA <=> AMP + Acetyl-CoA (R00236, EC 6.2.1.1). Catalysed by acetyl-CoA synthetase: acs.
- Acetyl-CoA => Acetoacetyl-CoA. 2 Acetyl-CoA <=> CoA + Acetoacetyl-CoA (R00238, EC 2.3.1.9). Catalysed by acetyl-CoA C-acetyltransferase: thlA (JAB4_001530), phaA (JAB4_004310).
- Acetyl-CoA => (S)-Malate. (S)-Malate + CoA <=> Acetyl-CoA + H2O + Glyoxylate (R00472, EC 2.3.3.9). Catalysed by malate synthase: aceB (JAB4_035120).
- Acetate <=> Acetyl-CoA. Succinyl-CoA + Acetate <=> Acetyl-CoA + Succinate (R10343, EC 2.8.3.18). Catalysed by succinyl-CoA:acetate CoA-transferase: cat1 (JAB4_043740).
- Acetyl-CoA => Malonyl-CoA. ATP + Acetyl-CoA + HCO3- <=> ADP + Orthophosphate + Malonyl-CoA (R00742, EC 6.4.1.2). Catalysed by acetyl-CoA carboxylase, biotin carboxylase subunit: accC (JAB4_051750); acetyl-CoA carboxylase carboxyl transferase subunit alpha: accA (JAB4_023490); acetyl-CoA carboxylase carboxyl transferase subunit beta: accD (JAB4_044560); acetyl-CoA carboxylase biotin carboxyl carrier protein: accB (JAB4_051740).
- Acetyl-CoA => alpha-Isopropylmalate. alpha-Isopropylmalate + CoA <=> Acetyl-CoA + 3-Methyl-2-oxobutanoic acid + H2O (R01213, EC 2.3.3.13). Catalysed by 2-isopropylmalate synthase: leuA_1 (JAB4_025580), leuA_2 (JAB4_042300).
- (R)-Lactate => Pyruvate. (R)-Lactate + 2 Ferricytochrome c <=> Pyruvate + 2 Ferrocytochrome c + 2 H+ (R00197, EC 1.1.2.4). Catalysed by D-lactate dehydrogenase (cytochrome): JAB4_045550.
- (R)-Lactate <=> Pyruvate. (R)-Lactate + NAD+ <=> Pyruvate + NADH + H+ (R00704, EC 1.1.1.28). Catalysed by D-lactate dehydrogenase: ldhA (JAB4_016210).
- Phosphoenolpyruvate => Pyruvate. Nucleoside triphosphate + Pyruvate <=> NDP + Phosphoenolpyruvate (R02320, EC 2.7.1.40). Catalysed by pyruvate kinase: pykA_1, pykA_2.
- Oxaloacetate <=> Phosphoenolpyruvate. GTP + Oxaloacetate <=> GDP + Phosphoenolpyruvate + CO2 (R00431, EC 4.1.1.32). Catalysed by phosphoenolpyruvate carboxykinase (GTP): pckG (JAB4_000500).
- Oxaloacetate <=> Phosphoenolpyruvate. ITP + Oxaloacetate <=> IDP + Phosphoenolpyruvate + CO2 (R00726, EC 4.1.1.32). Catalysed by phosphoenolpyruvate carboxykinase (GTP): pckG.
- (S)-Malate <=> Fumarate. (S)-Malate <=> Fumarate + H2O (R01082, EC 4.2.1.2). Catalysed by fumarate hydratase, class I: fumB (JAB4_014170); fumarate hydratase, class II: fumC (JAB4_015540).
- (S)-Malate <=> Oxaloacetate. (S)-Malate + FAD <=> Oxaloacetate + FADH2 (R01257, EC 1.1.5.4). Catalysed by malate dehydrogenase (quinone): mqo (JAB4_052020).
- (S)-Lactate => Pyruvate. (S)-Lactate + 2 Ferricytochrome c <=> Pyruvate + 2 Ferrocytochrome c + 2 H+ (R00196, EC 1.1.2.3). Catalysed by L-lactate dehydrogenase (cytochrome): lldD (JAB4_039230).
- Ethanol <=> Acetaldehyde. Ethanol + NADP+ <=> Acetaldehyde + NADPH + H+ (R00746, EC 1.1.1.2). Catalysed by alcohol dehydrogenase (NADP+): adhc1 (JAB4_030350).
- Acetaldehyde <=> Acetate. Acetaldehyde + NAD+ + H2O <=> Acetate + NADH + H+ (R00710, EC 1.2.1.3). Catalysed by aldehyde dehydrogenase (NAD+): betB (JAB4_012790).
- Acetaldehyde <=> Acetate. Acetaldehyde + NADP+ + H2O <=> Acetate + NADPH + H+ (R00711, EC 1.2.1.-). Catalysed by aldehyde dehydrogenase: acoD (JAB4_012440).
- Ethanol <=> Acetaldehyde. Ethanol + NAD+ <=> Acetaldehyde + NADH + H+ (R00754, EC 1.1.1.1). Catalysed by alcohol dehydrogenase: JAB4_054660; S-(hydroxymethyl)glutathione dehydrogenase / alcohol dehydrogenase: flhA_1 (JAB4_008740), flhA_2 (JAB4_010800); alcohol dehydrogenase, propanol-preferring: JAB4_031810.
- (R)-S-Lactoylglutathione => (R)-Lactate. (R)-S-Lactoylglutathione + H2O <=> Glutathione + (R)-Lactate (R01736, EC 3.1.2.6). Catalysed by hydroxyacylglutathione hydrolase: gloB_2 (JAB4_035110).
- (R)-Lactaldehyde <=> Methylglyoxal. (R)-Lactaldehyde + NAD+ <=> Methylglyoxal + NADH + H+ (R02527, EC 1.1.1.79). Catalysed by glyoxylate/hydroxypyruvate reductase: ghrA (JAB4_001940).
- (R)-S-Lactoylglutathione <=> Methylglyoxal. (R)-S-Lactoylglutathione <=> Glutathione + Methylglyoxal (R02530, EC 4.4.1.5). Catalysed by lactoylglutathione lyase: gloA (JAB4_054580).
- Ethanol <=> Acetaldehyde. Ethanol + 2 Ferricytochrome c <=> 2 Ferrocytochrome c + Acetaldehyde + 2 H+ (R05198, EC 1.1.2.8). Catalysed by alcohol dehydrogenase (cytochrome c): exaA (JAB4_012460).
- Ethanol => Acetaldehyde. Ethanol + Ubiquinone <=> Acetaldehyde + Ubiquinol (R09479, EC 1.1.5.5). Catalysed by alcohol dehydrogenase (quinone), cytochrome c subunit: JAB4_056500.

## Other genes on the map
- ghrB (JAB4_036190): Glyoxylate/hydroxypyruvate reductase [K00090; EC 1.1.1.79, 1.1.1.81, 1.1.1.215]

## Compounds on the reference map, across all species
Pyruvate; Acetyl-CoA; Acetate; Oxaloacetate; Succinate; Formate; Thiamin diphosphate; Phosphoenolpyruvate; Malonyl-CoA; Acetaldehyde; Fumarate; (S)-Malate; (S)-Lactate; Acetyl phosphate; (R)-Lactate; Acetoacetyl-CoA; (S)-Lactaldehyde; Ethanol; Methylglyoxal; (R)-Lactaldehyde; (R)-2-Hydroxybutane-1,2,4-tricarboxylate; (R)-2-Ethylmalate; alpha-Isopropylmalate; Acetylenedicarboxylate; (R)-S-Lactoylglutathione; 2-Hydroxyethylenedicarboxylate; 2-(alpha-Hydroxyethyl)thiamine diphosphate; Acetyl adenylate; 2-Propylmalate; Enzyme N6-(lipoyl)lysine; Enzyme N6-(dihydrolipoyl)lysine; [Dihydrolipoyllysine-residue acetyltransferase] S-acetyldihydrolipoyllysine

## Modules complete in this genome
- Phosphate acetyltransferase-acetate kinase pathway, acetyl-CoA => acetate (M00579)
- CAM (Crassulacean acid metabolism), dark (M00168)
- Pyruvate oxidation, pyruvate => acetyl-CoA (M00307)

## Related pathways
- Glycolysis / Gluconeogenesis; Citrate cycle (TCA cycle); Fatty acid biosynthesis; Alanine, aspartate and glutamate metabolism; Glycine, serine and threonine metabolism; Valine, leucine and isoleucine biosynthesis; Lysine biosynthesis; Glyoxylate and dicarboxylate metabolism; Propanoate metabolism; Butanoate metabolism; Nicotinate and nicotinamide metabolism
